Polyketide sugar unit biosynthesis - Allobranchiibius sp. GilTou73
KEGG pathway alx00523
Organism: Allobranchiibius sp. GilTou73 (Prokaryotes > Bacteria > Actinomycetota > Allobranchiibius)
Genes are placed on KEGG's reference pathway by orthology. The organism may not use every step.
Class: Metabolism > Metabolism of terpenoids and polyketides

dTDP-L-Rha biosynthesis, Glc-1P => dTDP-L-Rha (module M00793, partly present)
(1) D-Glucose 1-phosphate => dTDP-glucose. Reaction R02328. No gene is listed for this step.
(2) dTDP-glucose => dTDP-4-oxo-6-deoxy-D-glucose. dTDP-glucose <=> dTDP-4-oxo-6-deoxy-D-glucose + H2O (R06513, EC 4.2.1.46). Catalysed by dTDP-glucose 4,6-dehydratase: rfbB (LVQ62_08365), LVQ62_11835.
(3) dTDP-4-oxo-6-deoxy-D-glucose <=> dTDP-4-dehydro-beta-L-rhamnose (R06514, EC 5.1.3.13). Catalysed by dTDP-4-dehydrorhamnose 3,5-epimerase: rfbC (LVQ62_04630).
(4) dTDP-4-dehydro-beta-L-rhamnose => dTDP-L-rhamnose. dTDP-L-rhamnose + NADP+ <=> dTDP-4-dehydro-beta-L-rhamnose + NADPH + H+ (R02777, EC 1.1.1.133). Catalysed by dTDP-4-dehydrorhamnose reductase: rfbD (LVQ62_08370).

Further reactions
* dTDP-3-methyl-4-oxo-2,6-dideoxy-D-glucose <=> dTDP-3-methyl-4-oxo-2,6-dideoxy-L-allose (R08934, EC 5.1.3.-). Catalysed by 5-epimerase: LVQ62_08355.
* dTDP-4-oxo-2,6-dideoxy-D-allose <=> dTDP-4-oxo-2,6-dideoxy-L-mannose (R06433, EC 5.1.3.-). Catalysed by 5-epimerase: LVQ62_08355.
* dTDP-3-N,N-dimethylamino-2,3,6-trideoxy-4-keto-D-glucose <=> dTDP-3-N,N-dimethylamino-4-oxo-2,3,6-trideoxy-L-allose (R11046, EC 5.1.3.-). Catalysed by 5-epimerase: LVQ62_08355.
* dTDP-6-deoxy-beta-L-talose <=> dTDP-L-rhamnose (R10279, EC 5.1.3.25). Catalysed by dTDP-L-rhamnose 4-epimerase: LVQ62_06840, LVQ62_09930.
